Pathway: Nucleocytoplasmic transport - Neophocaena asiaeorientalis asiaeorientalis (Yangtze finless porpoise)
KEGG pathway nasi03013
Organism: Neophocaena asiaeorientalis asiaeorientalis (Yangtze finless porpoise) (Eukaryotes > Animals > Mammals > Artiodactyla)
Projected from a reference pathway through KEGG orthologs, so not all of it need apply to this organism.
Class: Genetic Information Processing > Translation

The exchange of molecules between the nucleus and cytoplasm is mediated through nuclear pore complexes (NPCs) embedded in the nuclear envelope. The NPC is composed of highly conserved, distinct structural modules: the inner pore ring, the cytoplasmic and nuclear rings as well as the cytoplasmic filaments and the nuclear basket. Nuclear transport receptors (e.g. importins and exportins) mediate translocation of cargos through the NPC. Cargo proteins harbouring a nuclear export signal (NES) bind to exportins and Ran-GTP to form an export complex in the nucleoplasm. Nuclear export of bulk mRNA is provided by the non-karyopherin transport proteins TAP-p15 in a Ran-GTP-independent manner. Several EJC factors are known to function in mRNA export.

[Genes]
* AAAS (112394255): aladin [K14320]
* NUP42 (112395346): nucleoporin-like protein 2 [K14321]
* GLE1 (112411424): nucleoporin GLE1 [K18723]
* DDX19A (112393354): ATP-dependent RNA helicase DDX19A [K18655; EC 5.6.2.7]
* 112393355: ATP-dependent RNA helicase DDX19B-like isoform X1 [K18655; EC 5.6.2.7]
* RAE1 (112403029): mRNA export factor [K14298]
* NUP98 (112390735): nuclear pore complex protein Nup98-Nup96 isoform X1 [K14297]
* NUP214 (112411206): nuclear pore complex protein Nup214 isoform X1 [K14317]
* NUP88 (112392527): nuclear pore complex protein Nup88 [K14318]
* 112408377: E3 SUMO-protein ligase RanBP2-like isoform X1 [K12172; EC 2.3.2.-]
* RANGAP1 (112394694): ran GTPase-activating protein 1 [K14319]
* UBE2I (112409379): SUMO-conjugating enzyme UBC9 [K10577]
* 112396080: small ubiquitin-related modifier 2-like [K12160]
* 112402711: small ubiquitin-related modifier 2-like isoform X1 [K12160]
* SUMO2 (112410175): small ubiquitin-related modifier 2 [K12160]
* 112397112: small ubiquitin-related modifier 1 [K12160]
* 112405514: small ubiquitin-related modifier 2-like [K12160]
* SUMO1 (112407882): small ubiquitin-related modifier 1 [K12160]
* 112394878: small ubiquitin-related modifier 1-like [K12160]
* SUMO3 (112408648): LOW QUALITY PROTEIN: small ubiquitin-related modifier 3 [K12160]
* 112408663: small ubiquitin-related modifier 2-like [K12160]
* 112391341: small ubiquitin-related modifier 2 [K12160]
* NUP160 (112402424): nuclear pore complex protein Nup160 [K14303]
* NUP85 (112410434): nuclear pore complex protein Nup85 [K14304]
* SEC13 (112396449): protein SEC13 homolog [K14004]
* NUP107 (112394333): nuclear pore complex protein Nup107 isoform X1 [K14301]
* NUP133 (112413600): nuclear pore complex protein Nup133 isoform X1 [K14300]
* SEH1L (112412181): nucleoporin SEH1 isoform X1 [K14299]
* NUP43 (112401571): nucleoporin Nup43 isoform X1 [K14305]
* NUP37 (112391079): nucleoporin Nup37 isoform X1 [K14302]
* AHCTF1 (112395693): protein ELYS isoform X1 [K25129]
* NUP62CL (112395080): nucleoporin-62 C-terminal-like protein [K14306]
* NUP62 (112415582): nuclear pore glycoprotein p62 isoform X1 [K14306]
* NUP58 (112403474): nucleoporin p58/p45 [K14307]
* NUP54 (112405688): nucleoporin p54 [K14308]
* NUP205 (112394977): nuclear pore complex protein Nup205 [K14310]
* NUP188 (112411436): nucleoporin NUP188 homolog isoform X1 [K14311]
* NUP155 (112406015): nuclear pore complex protein Nup155 [K14312]
* NUP93 (112401283): nuclear pore complex protein Nup93 isoform X1 [K14309]
* NUP35 (112414325): nucleoporin NUP35 isoform X1 [K14313]
* NDC1 (112395905): nucleoporin NDC1 [K14315]
* NUP210 (112411997): nuclear pore membrane glycoprotein 210 [K14314]
* NUP210L (112401746): nuclear pore membrane glycoprotein 210-like [K14314]
* POM121L2 (112404121): LOW QUALITY PROTEIN: POM121-like protein 2 [K14316]
* POM121 (112401111): nuclear envelope pore membrane protein POM 121 [K14316]
* TMEM33 (112390660): transmembrane protein 33 [K20724]
* TPR (112403492): nucleoprotein TPR isoform X1 [K09291]
* NUP50 (112394649): nuclear pore complex protein Nup50 isoform X1 [K14295]
* NUP153 (112412525): nuclear pore complex protein Nup153 isoform X1 [K14296]
* SENP2 (112415284): sentrin-specific protease 2 isoform X1 [K03345; EC 3.4.22.68]
* KPNA1 (112416035): importin subunit alpha-5 [K23940]
* KPNA2 (112410538): importin subunit alpha-1 [K15043]
* KPNA7 (112399938): importin subunit alpha-8 [K15043]
* KPNA4 (112406242): importin subunit alpha-3 [K23583]
* KPNA3 (112406569): importin subunit alpha-4 [K23583]
* KPNA5 (112407403): importin subunit alpha-6 [K15042]
* KPNA6 (112414299): importin subunit alpha-7 isoform X1 [K15042]
* KPNB1 (112398166): importin subunit beta-1 [K14293]
* TNPO1 (112391412): transportin-1 isoform X1 [K18752]
* TNPO2 (112414761): transportin-2 isoform X1 [K18727]
* TNPO3 (112411528): transportin-3 isoform X1 [K15436]
* IPO4 (112404989): importin-4 isoform X1 [K20221]
* IPO5 (112396281): importin-5 [K20222]
* 112414186: LOW QUALITY PROTEIN: importin-7-like [K20223]
* IPO7 (112407649): importin-7 [K20223]
* IPO8 (112401059): importin-8 [K18755]
* IPO9 (112402635): importin-9 [K20224]
* IPO11 (112413402): importin-11 isoform X1 [K25201]
* IPO13 (112410001): importin-13 [K25202]
* SNUPN (112410964): snurportin-1 [K13151]
* XPO1 (112404883): exportin-1 [K14290]
* CSE1L (112403018): exportin-2 isoform X1 [K18423]
* XPOT (112394170): exportin-T isoform X1 [K14288]
* XPO4 (112403706): exportin-4 isoform X1 [K25203]
* XPO5 (112413851): exportin-5 isoform X1 [K14289]
* XPO6 (112399198): exportin-6 isoform X1 [K25204]
* XPO7 (112401431): exportin-7 isoform X1 [K18460]
* RANBP17 (112405141): ran-binding protein 17 isoform X1 [K24115]
* 112407951: LOW QUALITY PROTEIN: GTP-binding nuclear protein Ran-like [K07936]
* RAN (112408839): LOW QUALITY PROTEIN: GTP-binding nuclear protein Ran [K07936]
* 112391136: GTP-binding nuclear protein Ran-like [K07936]
* EEF1A2 (112402944): elongation factor 1-alpha 2 [K03231]
* 112403334: LOW QUALITY PROTEIN: elongation factor 1-alpha 1-like [K03231]
* 112413879: LOW QUALITY PROTEIN: putative elongation factor 1-alpha-like 3 [K03231]
* EEF1A1 (112390794): elongation factor 1-alpha 1 [K03231]
* PHAX (112407779): phosphorylated adapter RNA export protein [K14291]
* NCBP1 (112392610): nuclear cap-binding protein subunit 1 [K12882]
* NCBP2 (112404251): nuclear cap-binding protein subunit 2 isoform X1 [K12883]
* NMD3 (112412131): 60S ribosomal export protein NMD3 isoform X1 [K07562]
* RBM8A (112391358): RNA-binding protein 8A isoform X1 [K12876]
* MAGOH (112395870): protein mago nashi homolog [K12877]
* MAGOHB (112391814): protein mago nashi homolog 2 isoform X1 [K12877]
* CASC3 (112399226): protein CASC3 [K14323]
* EIF4A3 (112410468): eukaryotic initiation factor 4A-III [K13025; EC 5.6.2.7]
* ACIN1 (112397490): apoptotic chromatin condensation inducer in the nucleus isoform X1 [K12875]
* SAP18 (112405133): histone deacetylase complex subunit SAP18 [K14324]
* RNPS1 (112409403): RNA-binding protein with serine-rich domain 1 isoform X1 [K14325]
* 112397693: RNA-binding protein with serine-rich domain 1-like [K14325]
* PNN (112411127): pinin [K13114]
* ALYREF (112410196): THO complex subunit 4 [K12881]
* UPF1 (112414816): regulator of nonsense transcripts 1 [K14326; EC 5.6.2.5, 5.6.2.3]
* UPF2 (112392438): regulator of nonsense transcripts 2 isoform X1 [K14327]
* UPF3B (112404042): regulator of nonsense transcripts 3B isoform X1 [K14328]
* UPF3A (112404602): regulator of nonsense transcripts 3A [K14328]
* NXF1 (112402107): nuclear RNA export factor 1 [K14284]
* 112404600: nuclear RNA export factor 2-like [K14284]
* 112411694: LOW QUALITY PROTEIN: nuclear RNA export factor 2-like [K14284]
* NXF3 (112400918): nuclear RNA export factor 3 [K14284]
* NXT2 (112402105): NTF2-related export protein 2 isoform X1 [K14285]
* NXT1 (112403371): NTF2-related export protein 1 isoform X1 [K14285]
* DDX39B (112395394): spliceosome RNA helicase DDX39B [K12812; EC 5.6.2.7]
* SRRM1 (112414260): serine/arginine repetitive matrix protein 1 isoform X1 [K13171]
* PYM1 (112393943): partner of Y14 and mago [K14294]
* THOC1 (112408299): THO complex subunit 1 [K12878]
* THOC2 (112401042): THO complex subunit 2 isoform X1 [K12879]
* THOC5 (112415127): THO complex subunit 5 homolog [K13174]
* THOC6 (112409549): THO complex subunit 6 homolog isoform X1 [K13175]
* THOC7 (112400620): THO complex subunit 7 homolog [K13176]
* THOC3 (112397875): THO complex subunit 3 [K12880]

[Related pathways]
* mRNA surveillance pathway
